Pentose phosphate pathway in Prescottella equi DSSKP-R-001

Genome GCF_003013675.1 (Actinomycetota); 7 of 8 orthologous groups present.

- Zwf, Glucose-6-phosphate dehydrogenase (COG0364; EC 1.1.1.49): C7H75_RS12010 (WP_005513383.1, 513 aa)
  D-glucose 6-phosphate + NADP(+) = 6-phospho-D-glucono-1,5-lactone + NADPH + H(+)
- Pgl, 6-phosphogluconolactonase (COG0363; EC 3.1.1.31): C7H75_RS12000 (WP_106851382.1, 249 aa)
  6-phospho-D-glucono-1,5-lactone + H2O = 6-phospho-D-gluconate + H(+)
- Gnd, 6-phosphogluconate dehydrogenase (COG0362; EC 1.1.1.44): C7H75_RS13015 (WP_106851437.1, 486 aa)
  6-phospho-D-gluconate + NADP(+) = D-ribulose 5-phosphate + CO2 + NADPH
- Rpe, Ribulose-5-phosphate 3-epimerase (COG0036; EC 5.1.3.1): C7H75_RS11895 (WP_022595753.1, 227 aa)
  D-ribulose 5-phosphate = D-xylulose 5-phosphate
- RpiB, Ribose 5-phosphate isomerase B (COG0698; EC 5.3.1.6): C7H75_RS15840 (WP_005512220.1, 160 aa)
  aldehydo-D-ribose 5-phosphate = D-ribulose 5-phosphate
- TktA, Transketolase (COG0021; EC 2.2.1.1): C7H75_RS12020 (WP_084848180.1, 702 aa)
  D-sedoheptulose 7-phosphate + D-glyceraldehyde 3-phosphate = aldehydo-D-ribose 5-phosphate + D-xylulose 5-phosphate
- TalB, Transaldolase (COG0176; EC 2.2.1.2): C7H75_RS12015 (WP_106852009.1, 373 aa)
  D-sedoheptulose 7-phosphate + D-glyceraldehyde 3-phosphate = D-erythrose 4-phosphate + beta-D-fructose 6-phosphate
Not found in this genome: RpiA (COG0120)
